Solute transport > carrier-mediated transport > plastidial iron permease (PIC1)
Dioscorea dumetorum, MapMan bin assignment (PLAZA 5.0)

Identifier: 24.2.24
Parent bin: Solute transport > carrier-mediated transport

Genes assigned to this bin (2):
- DDU474G0010
- DDU775G0335
